methylglyoxal degradation III

Organism: Solanum melongena
Source: EggplantCyc enzyme list, placed on PMN pathways by enzyme name (computationally predicted pathway/genome database)

Steps:
1. H+ + methylglyoxal + NADPH => hydroxyacetone + NADP+ (EC 1.1.1.21; RXN0-4281)
   enzyme: methylglyoxal reductase, encoded by SME2.5_00192.1_G00013.1, SME2.5_00386.1_G00012.1, SME2.5_00386.1_G00013.1, SME2.5_05917.1_G00003.1, SME2.5_06721.1_G00006.1, SME2.5_07922.1_G00001.1, SME2.5_00013.1_G00011.1
2. hydroxyacetone + NADH + H+ <=> (S)-propane-1,2-diol + NAD+ (RXN-8632)
   no enzyme is linked to this step in the database

Genes (7): SME2.5_00192.1_G00013.1, SME2.5_00386.1_G00012.1, SME2.5_00386.1_G00013.1, SME2.5_05917.1_G00003.1, SME2.5_06721.1_G00006.1, SME2.5_07922.1_G00001.1, SME2.5_00013.1_G00011.1

Identifier: PWY-5453
Pathway class: Methylglyoxal Detoxification
Linked pathways: methylglyoxal -> L-threonine degradation III (to methylglyoxal)
Evidence in the reference record: experimental

Summary (from the reference record of this pathway):
General Background

Methylglyoxal is produced in small amounts during glycolysis (via glycerone phosphate), fatty acid metabolism (via acetone), and protein metabolism (via aminoacetone). Methylglyoxal is highly toxic, most likely as a result of its interaction with protein side chains (see [PMID 10597025] for a review). There are several pathways for the detoxification of methylglyoxal, based on different enzymes that are able to convert methylglyoxal to less toxic compounds. These enzymes include glyoxalase enzymes, methylglyoxal reductases, aldose reductases, aldehyde reductases and methylglyoxal dehydrogenases.

About This Pathway

There are several pathways for the removal of methylglyoxal. In this pathway, methylglyoxal is reduced to acetol by the action of various enymes possessing L-glyceraldehyde 3-phosphate reductase activity. Most of the enzymes that have been characterized with this activity belong to the family of NADPH-dependent aldo-keto reductases (AKRs). For example, the human aldose reductase (EC 1.1.1.21) and aldehyde reductase (EC 1.1.1.2) are both capable of reducing methylglyoxal to acetol [PMID 1537826]. Other mammalian AKRs that were shown to catalyze this reaction include AKR1, AKR1A, AKR1B1, AKR7, AKR7A2 and AKR7A5 [PMID 16919, 10510318, 12123834, 12604212].

Several Escherichia coli K-12 enzymes homologous to the mammalian AKRs have also been shown to catalyze the same reaction [PMID 9095467]. Overexpression of the aldo-keto reductase AKR14A1, encoded by the yghZ gene, leads to increased resistance to methylglyoxal [PMID 12583903]. In addition, three other genes ( yeaE, dkgA, and dkgB) were shown to encode proteins with similar activities [PMID 16077126]. All four proteins were purified, and shown to catalyze the reaction in vitro, in the presence of NADPH. A similar enzyme has been identified in cyanobacteria [PMID 16804176].

A variation has been found in the Saccharomycete fungus Cyberlindnera mrakii, in which an NADH-dependent methylglyoxal reductase has been documented [Inoue92].

Prolonged incubations of Escherichia coli cell-free extracts with methylglyoxal resulted in conversion of acetol to (S)-propane-1,2-diol [PMID 16077126]. The enzyme proposed to catalyze this reaction is L-1,2-propanediol dehydrogenase / glycerol dehydrogenase [PMID 6183251, 3920199]. A similar conversion has been observed in other microorganisms, such as Thermoanaerobacterium thermosaccharolyticum [Cameron86]. In bacteria (S)-propane-1,2-diol is a dead-end metabolite and exits the cell rapidly [PMID 2644239].

The same reaction has also been observed in mammalian systems, where it is catalyzed by aldose reductase [PMID 1537826]. In mammals (S)-propane-1,2-diol is metabolized in the liver to L-lactate [PMID 1537826].
